# Rsa1.0_02596.1_g00004.1 targets

Organism: Raphanus sativus
Source: PlantRegMap
Method: promoter motif matches that lie in conserved elements or pass the FunTFBS conservation filter

Targets with a functional binding site (FunTFBS) (81):
Rsa1.0_00314.1_g00010.1, Rsa1.0_00006.1_g00039.1, Rsa1.0_00979.1_g00011.1, Rsa1.0_04515.1_g00002.1, Rsa1.0_01078.1_g00006.1, Rsa1.0_00280.1_g00012.1, Rsa1.0_00278.1_g00017.1, Rsa1.0_00224.1_g00011.1, Rsa1.0_00280.1_g00011.1, Rsa1.0_05123.1_g00003.1, Rsa1.0_06340.1_g00002.1, Rsa1.0_02832.1_g00002.1, Rsa1.0_02648.1_g00005.1, Rsa1.0_00305.1_g00025.1, Rsa1.0_06885.1_g00001.1, Rsa1.0_00033.1_g00036.1, Rsa1.0_03187.1_g00001.1, Rsa1.0_00018.1_g00034.1, Rsa1.0_00228.1_g00023.1, Rsa1.0_01887.1_g00004.1, Rsa1.0_00005.1_g00003.1, Rsa1.0_01027.1_g00010.1, Rsa1.0_06841.1_g00001.1, Rsa1.0_05700.1_g00004.1, Rsa1.0_00116.1_g00040.1,
Rsa1.0_00376.1_g00007.1, Rsa1.0_00574.1_g00001.1, Rsa1.0_00014.1_g00020.1, Rsa1.0_00041.1_g00015.1, Rsa1.0_01131.1_g00002.1, Rsa1.0_00078.1_g00020.1, Rsa1.0_00166.1_g00009.1, Rsa1.0_00431.1_g00015.1, Rsa1.0_02835.1_g00004.1, Rsa1.0_00674.1_g00003.1, Rsa1.0_00252.1_g00011.1, Rsa1.0_00839.1_g00012.1, Rsa1.0_01124.1_g00007.1, Rsa1.0_00362.1_g00011.1, Rsa1.0_03590.1_g00006.1, Rsa1.0_00575.1_g00007.1, Rsa1.0_02605.1_g00001.1, Rsa1.0_00040.1_g00050.1, Rsa1.0_00037.1_g00049.1, Rsa1.0_00017.1_g00053.1, Rsa1.0_01743.1_g00001.1, Rsa1.0_00694.1_g00003.1, Rsa1.0_00060.1_g00049.1, Rsa1.0_00124.1_g00019.1, Rsa1.0_00158.1_g00009.1,
Rsa1.0_00104.1_g00026.1, Rsa1.0_04938.1_g00001.1, Rsa1.0_00734.1_g00011.1, Rsa1.0_00104.1_g00027.1, Rsa1.0_02609.1_g00002.1, Rsa1.0_01363.1_g00002.1, Rsa1.0_00087.1_g00114.1, Rsa1.0_00336.1_g00036.1, Rsa1.0_00658.1_g00003.1, Rsa1.0_04788.1_g00001.1, Rsa1.0_00017.1_g00120.1, Rsa1.0_00199.1_g00003.1, Rsa1.0_01423.1_g00003.1, Rsa1.0_05134.1_g00005.1, Rsa1.0_00116.1_g00004.1, Rsa1.0_00604.1_g00015.1, Rsa1.0_06841.1_g00002.1, Rsa1.0_00951.1_g00018.1, Rsa1.0_01391.1_g00003.1, Rsa1.0_01446.1_g00003.1, Rsa1.0_00316.1_g00014.1, Rsa1.0_00459.1_g00005.1, Rsa1.0_00417.1_g00012.1, Rsa1.0_03325.1_g00004.1, Rsa1.0_04207.1_g00002.1,
Rsa1.0_05082.1_g00003.1, Rsa1.0_02434.1_g00005.1, Rsa1.0_04065.1_g00001.1, Rsa1.0_00604.1_g00016.1, Rsa1.0_01877.1_g00004.1, Rsa1.0_00123.1_g00073.1

Targets with a motif in a conserved element (314):
Rsa1.0_00065.1_g00039.1, Rsa1.0_00087.1_g00063.1, Rsa1.0_02559.1_g00004.1, Rsa1.0_03974.1_g00001.1, Rsa1.0_02588.1_g00006.1, Rsa1.0_00449.1_g00015.1, Rsa1.0_03852.1_g00002.1, Rsa1.0_00490.1_g00007.1, Rsa1.0_00146.1_g00010.1, Rsa1.0_02698.1_g00001.1, Rsa1.0_01553.1_g00011.1, Rsa1.0_00348.1_g00003.1, Rsa1.0_00910.1_g00009.1, Rsa1.0_00542.1_g00005.1, Rsa1.0_01632.1_g00013.1, Rsa1.0_00110.1_g00022.1, Rsa1.0_00228.1_g00018.1, Rsa1.0_00176.1_g00023.1, Rsa1.0_01236.1_g00002.1, Rsa1.0_00899.1_g00007.1, Rsa1.0_02129.1_g00001.1, Rsa1.0_00036.1_g00034.1, Rsa1.0_01929.1_g00004.1, Rsa1.0_01964.1_g00004.1, Rsa1.0_00305.1_g00008.1,
Rsa1.0_01138.1_g00004.1, Rsa1.0_02779.1_g00001.1, Rsa1.0_00118.1_g00021.1, Rsa1.0_03406.1_g00005.1, Rsa1.0_00541.1_g00014.1, Rsa1.0_03327.1_g00005.1, Rsa1.0_00670.1_g00005.1, Rsa1.0_00113.1_g00023.1, Rsa1.0_00016.1_g00050.1, Rsa1.0_00001.1_g00008.1, Rsa1.0_05492.1_g00001.1, Rsa1.0_04984.1_g00004.1, Rsa1.0_06160.1_g00001.1, Rsa1.0_04651.1_g00002.1, Rsa1.0_05596.1_g00004.1, Rsa1.0_00100.1_g00041.1, Rsa1.0_00179.1_g00056.1, Rsa1.0_00237.1_g00001.1, Rsa1.0_00362.1_g00032.1, Rsa1.0_04850.1_g00003.1, Rsa1.0_06013.1_g00002.1, Rsa1.0_00062.1_g00036.1, Rsa1.0_00636.1_g00004.1, Rsa1.0_00417.1_g00017.1, Rsa1.0_00064.1_g00026.1,
Rsa1.0_01552.1_g00004.1, Rsa1.0_00381.1_g00011.1, Rsa1.0_00409.1_g00028.1, Rsa1.0_00736.1_g00015.1, Rsa1.0_00762.1_g00007.1, Rsa1.0_00266.1_g00012.1, Rsa1.0_01149.1_g00004.1, Rsa1.0_00323.1_g00021.1, Rsa1.0_00335.1_g00018.1, Rsa1.0_01549.1_g00007.1, Rsa1.0_01198.1_g00003.1, Rsa1.0_06049.1_g00001.1, Rsa1.0_02560.1_g00002.1, Rsa1.0_00386.1_g00015.1, Rsa1.0_01883.1_g00002.1, Rsa1.0_06652.1_g00001.1, Rsa1.0_03964.1_g00004.1, Rsa1.0_00188.1_g00016.1, Rsa1.0_02449.1_g00006.1, Rsa1.0_00393.1_g00006.1, Rsa1.0_00244.1_g00009.1, Rsa1.0_04339.1_g00001.1, Rsa1.0_00674.1_g00009.1, Rsa1.0_00862.1_g00010.1, Rsa1.0_00666.1_g00008.1,
Rsa1.0_02485.1_g00003.1, Rsa1.0_05233.1_g00003.1, Rsa1.0_00145.1_g00015.1, Rsa1.0_00237.1_g00002.1, Rsa1.0_00142.1_g00004.1, Rsa1.0_03494.1_g00004.1, Rsa1.0_06009.1_g00002.1, Rsa1.0_01072.1_g00008.1, Rsa1.0_00601.1_g00010.1, Rsa1.0_00228.1_g00008.1, Rsa1.0_01473.1_g00007.1, Rsa1.0_00284.1_g00004.1, Rsa1.0_00656.1_g00005.1, Rsa1.0_00457.1_g00026.1, Rsa1.0_00107.1_g00010.1, Rsa1.0_00016.1_g00051.1, Rsa1.0_00002.1_g00101.1, Rsa1.0_02174.1_g00005.1, Rsa1.0_02071.1_g00004.1, Rsa1.0_02588.1_g00005.1, Rsa1.0_00420.1_g00010.1, Rsa1.0_02039.1_g00003.1, Rsa1.0_00741.1_g00008.1, Rsa1.0_00467.1_g00010.1, Rsa1.0_06136.1_g00002.1,
Rsa1.0_00944.1_g00003.1, Rsa1.0_04396.1_g00005.1, Rsa1.0_00603.1_g00009.1, Rsa1.0_00055.1_g00071.1, Rsa1.0_00792.1_g00004.1, Rsa1.0_02463.1_g00003.1, Rsa1.0_00104.1_g00007.1, Rsa1.0_00773.1_g00015.1, Rsa1.0_00260.1_g00010.1, Rsa1.0_05688.1_g00001.1, Rsa1.0_01185.1_g00006.1, Rsa1.0_00041.1_g00001.1, Rsa1.0_03527.1_g00003.1, Rsa1.0_00484.1_g00014.1, Rsa1.0_00006.1_g00045.1, Rsa1.0_05909.1_g00002.1, Rsa1.0_00291.1_g00007.1, Rsa1.0_01544.1_g00001.1, Rsa1.0_00913.1_g00005.1, Rsa1.0_02960.1_g00001.1, Rsa1.0_05662.1_g00001.1, Rsa1.0_02496.1_g00006.1, Rsa1.0_01896.1_g00012.1, Rsa1.0_00692.1_g00005.1, Rsa1.0_01884.1_g00007.1,
Rsa1.0_00247.1_g00003.1, Rsa1.0_00017.1_g00151.1, Rsa1.0_00016.1_g00078.1, Rsa1.0_01230.1_g00010.1, Rsa1.0_01687.1_g00002.1, Rsa1.0_00262.1_g00023.1, Rsa1.0_05596.1_g00005.1, Rsa1.0_01029.1_g00026.1, Rsa1.0_02107.1_g00008.1, Rsa1.0_00034.1_g00038.1, Rsa1.0_00618.1_g00007.1, Rsa1.0_01179.1_g00005.1, Rsa1.0_00025.1_g00032.1, Rsa1.0_01186.1_g00002.1, Rsa1.0_04940.1_g00004.1, Rsa1.0_05572.1_g00002.1, Rsa1.0_01572.1_g00001.1, Rsa1.0_00653.1_g00004.1, Rsa1.0_00056.1_g00004.1, Rsa1.0_00002.1_g00070.1, Rsa1.0_02956.1_g00001.1, Rsa1.0_04682.1_g00004.1, Rsa1.0_00481.1_g00003.1, Rsa1.0_00460.1_g00004.1, Rsa1.0_04379.1_g00002.1,
Rsa1.0_03605.1_g00001.1, Rsa1.0_02128.1_g00004.1, Rsa1.0_00005.1_g00058.1, Rsa1.0_00302.1_g00006.1, Rsa1.0_00539.1_g00010.1, Rsa1.0_00016.1_g00038.1, Rsa1.0_02089.1_g00009.1, Rsa1.0_02503.1_g00007.1, Rsa1.0_01079.1_g00001.1, Rsa1.0_01670.1_g00004.1, Rsa1.0_00281.1_g00019.1, Rsa1.0_00049.1_g00003.1, Rsa1.0_00130.1_g00023.1, Rsa1.0_01172.1_g00008.1, Rsa1.0_00252.1_g00018.1, Rsa1.0_01545.1_g00009.1, Rsa1.0_00636.1_g00011.1, Rsa1.0_01034.1_g00008.1, Rsa1.0_00036.1_g00033.1, Rsa1.0_05133.1_g00001.1, Rsa1.0_02254.1_g00005.1, Rsa1.0_00055.1_g00056.1, Rsa1.0_03849.1_g00006.1, Rsa1.0_00186.1_g00021.1, Rsa1.0_01642.1_g00004.1,
Rsa1.0_04778.1_g00002.1, Rsa1.0_05793.1_g00003.1, Rsa1.0_00417.1_g00013.1, Rsa1.0_00224.1_g00007.1, Rsa1.0_00026.1_g00006.1, Rsa1.0_04542.1_g00003.1, Rsa1.0_00541.1_g00008.1, Rsa1.0_00371.1_g00003.1, Rsa1.0_01052.1_g00005.1, Rsa1.0_00054.1_g00037.1, Rsa1.0_01602.1_g00011.1, Rsa1.0_00812.1_g00007.1, Rsa1.0_04741.1_g00001.1, Rsa1.0_03944.1_g00003.1, Rsa1.0_01282.1_g00010.1, Rsa1.0_00517.1_g00017.1, Rsa1.0_03821.1_g00002.1, Rsa1.0_03598.1_g00002.1, Rsa1.0_00335.1_g00020.1, Rsa1.0_01667.1_g00009.1, Rsa1.0_00027.1_g00041.1, Rsa1.0_03348.1_g00003.1, Rsa1.0_02221.1_g00001.1, Rsa1.0_01073.1_g00003.1, Rsa1.0_00322.1_g00015.1,
Rsa1.0_00150.1_g00002.1, Rsa1.0_00269.1_g00007.1, Rsa1.0_01690.1_g00006.1, Rsa1.0_05181.1_g00001.1, Rsa1.0_05389.1_g00001.1, Rsa1.0_05586.1_g00002.1, Rsa1.0_00343.1_g00002.1, Rsa1.0_02946.1_g00002.1, Rsa1.0_00778.1_g00015.1, Rsa1.0_00077.1_g00032.1, Rsa1.0_00859.1_g00001.1, Rsa1.0_00486.1_g00002.1, Rsa1.0_01088.1_g00007.1, Rsa1.0_00008.1_g00010.1, Rsa1.0_00145.1_g00003.1, Rsa1.0_02652.1_g00003.1, Rsa1.0_03623.1_g00005.1, Rsa1.0_01941.1_g00008.1, Rsa1.0_02794.1_g00004.1, Rsa1.0_03050.1_g00003.1, Rsa1.0_00803.1_g00007.1, Rsa1.0_02931.1_g00008.1, Rsa1.0_01363.1_g00001.1, Rsa1.0_00812.1_g00006.1, Rsa1.0_03306.1_g00004.1,
Rsa1.0_00015.1_g00080.1, Rsa1.0_04574.1_g00002.1, Rsa1.0_00653.1_g00005.1, Rsa1.0_06663.1_g00003.1, Rsa1.0_01130.1_g00004.1, Rsa1.0_00807.1_g00011.1, Rsa1.0_00051.1_g00007.1, Rsa1.0_00529.1_g00009.1, Rsa1.0_00578.1_g00004.1, Rsa1.0_01958.1_g00015.1, Rsa1.0_03031.1_g00001.1, Rsa1.0_00195.1_g00022.1, Rsa1.0_00163.1_g00015.1, Rsa1.0_00788.1_g00004.1, Rsa1.0_00088.1_g00009.1, Rsa1.0_00457.1_g00031.1, Rsa1.0_01094.1_g00001.1, Rsa1.0_03660.1_g00004.1, Rsa1.0_01352.1_g00010.1, Rsa1.0_00289.1_g00008.1, Rsa1.0_02225.1_g00004.1, Rsa1.0_02365.1_g00002.1, Rsa1.0_01022.1_g00009.1, Rsa1.0_03843.1_g00005.1, Rsa1.0_00202.1_g00001.1,
Rsa1.0_04969.1_g00002.1, Rsa1.0_01955.1_g00003.1, Rsa1.0_00284.1_g00005.1, Rsa1.0_00380.1_g00018.1, Rsa1.0_05700.1_g00002.1, Rsa1.0_05041.1_g00002.1, Rsa1.0_03469.1_g00003.1, Rsa1.0_02295.1_g00008.1, Rsa1.0_04339.1_g00002.1, Rsa1.0_00506.1_g00001.1, Rsa1.0_03037.1_g00009.1, Rsa1.0_00853.1_g00008.1, Rsa1.0_01237.1_g00001.1, Rsa1.0_00989.1_g00006.1, Rsa1.0_01326.1_g00007.1, Rsa1.0_01414.1_g00006.1, Rsa1.0_03407.1_g00001.1, Rsa1.0_01377.1_g00001.1, Rsa1.0_00107.1_g00030.1, Rsa1.0_01172.1_g00004.1, Rsa1.0_00212.1_g00011.1, Rsa1.0_02945.1_g00003.1, Rsa1.0_04968.1_g00003.1, Rsa1.0_00055.1_g00004.1, Rsa1.0_04839.1_g00001.1,
Rsa1.0_00457.1_g00030.1, Rsa1.0_01955.1_g00009.1, Rsa1.0_00657.1_g00020.1, Rsa1.0_00037.1_g00039.1, Rsa1.0_03898.1_g00008.1, Rsa1.0_04793.1_g00002.1, Rsa1.0_02937.1_g00001.1, Rsa1.0_05662.1_g00003.1, Rsa1.0_01859.1_g00002.1, Rsa1.0_01536.1_g00006.1, Rsa1.0_00831.1_g00013.1, Rsa1.0_02432.1_g00003.1, Rsa1.0_02637.1_g00006.1, Rsa1.0_00747.1_g00002.1, Rsa1.0_02946.1_g00003.1, Rsa1.0_03981.1_g00001.1, Rsa1.0_00944.1_g00004.1, Rsa1.0_00523.1_g00013.1, Rsa1.0_00050.1_g00001.1, Rsa1.0_01222.1_g00006.1, Rsa1.0_00369.1_g00025.1, Rsa1.0_02349.1_g00005.1, Rsa1.0_00382.1_g00022.1, Rsa1.0_00339.1_g00025.1, Rsa1.0_00483.1_g00003.1,
Rsa1.0_00864.1_g00010.1, Rsa1.0_00494.1_g00009.1, Rsa1.0_00153.1_g00028.1, Rsa1.0_00307.1_g00009.1, Rsa1.0_00526.1_g00008.1, Rsa1.0_00687.1_g00009.1, Rsa1.0_02302.1_g00004.1, Rsa1.0_00028.1_g00018.1, Rsa1.0_02914.1_g00001.1, Rsa1.0_00803.1_g00006.1, Rsa1.0_04731.1_g00003.1, Rsa1.0_03518.1_g00002.1, Rsa1.0_00065.1_g00008.1, Rsa1.0_02221.1_g00005.1
